Organism: Acinetobacter colistiniresistens. Proteins placed by automatic annotation (unreviewed entries).

Member. Genes: F889_00755 (N9RAN6)
  apo-[peptidyl-carrier protein] + CoA = holo-[peptidyl-carrier protein] + adenosine 3',5'-bisphosphate + H(+) [RHEA:46228]
  apo-[aryl-carrier protein] + CoA = holo-[aryl-carrier protein] + adenosine 3',5'-bisphosphate + H(+) [RHEA:48404]

Pathway: enterobactin biosynthesis (siderophore biosynthesis) in Acinetobacter colistiniresistens.
